A KEGG organism pathway
Organism: Rhinopithecus bieti (black snub-nosed monkey) (Eukaryotes > Animals > Mammals > Primates)
Derived from the reference map by orthology, which does not show that the pathway is active here.

## Reaction sequence 1
(1) L-Glutamate => gamma-L-Glutamyl-L-cysteine. ATP + L-Glutamate + L-Cysteine <=> ADP + Orthophosphate + gamma-L-Glutamyl-L-cysteine (R00894, EC 6.3.2.2). Catalysed by glutamate---cysteine ligase catalytic subunit: GCLC (108530203); glutamate---cysteine ligase regulatory subunit: GCLM (108534430).
(2) gamma-L-Glutamyl-L-cysteine => Glutathione. ATP + gamma-L-Glutamyl-L-cysteine + Glycine <=> ADP + Orthophosphate + Glutathione (R00497, EC 6.3.2.3). Catalysed by glutathione synthase: GSS (108533867).

## Further reactions
  gamma-L-Glutamyl-L-cysteine => L-Cysteine + 5-Oxoproline. gamma-L-Glutamyl-L-cysteine <=> 5-Oxoproline + L-Cysteine (R02743, EC 4.3.2.9). Catalysed by gamma-glutamylcyclotransferase: GGCT (108533407).
  5-Oxoproline => L-Glutamate. ATP + 5-Oxoproline + 2 H2O <=> ADP + Orthophosphate + L-Glutamate (R00251, EC 3.5.2.9). Catalysed by 5-oxoprolinase (ATP-hydrolysing): OPLAH (108536541).
  NADPH + Glutathione disulfide => NADP+ + Glutathione. 2 Glutathione + NADP+ <=> Glutathione disulfide + NADPH + H+ (R00115, EC 1.8.1.7). Catalysed by glutathione reductase (NADPH): GSR (108518457).
  Glutathione => Glutathione disulfide. Hydrogen peroxide + 2 Glutathione <=> Glutathione disulfide + 2 H2O (R00274, EC 1.11.1.9). Catalysed by glutathione peroxidase: GPX1 (108526993), 108530299, GPX8 (108530977), GPX7 (108531237), GPX3 (108532034), GPX5 (108540124), GPX6 (108540127), GPX2 (108542423).
  Glutathione => Cys-Gly + L-Glutamate. Glutathione + H2O <=> Cys-Gly + L-Glutamate (R00494, EC 3.4.19.13). Catalysed by gamma-glutamyltranspeptidase / glutathione hydrolase: GGT6 (108520732), GGT7 (108533859); gamma-glutamyltranspeptidase / glutathione hydrolase / leukotriene-C4 hydrolase: GGTLC2 (108524999), GGT5 (108530059).
  Cys-Gly => Glycine + L-Cysteine. Cys-Gly + H2O <=> L-Cysteine + Glycine (R00899, EC 3.4.11.1, 3.4.11.2). Catalysed by aminopeptidase N: ANPEP (108521413); cytosol aminopeptidase: LAP3 (108529437).
  Glutathione + L-Amino acid => (5-L-Glutamyl)-L-amino acid + Cys-Gly. Glutathione + L-Amino acid <=> Cys-Gly + (5-L-Glutamyl)-L-amino acid (R01262, EC 2.3.2.2). Catalysed by gamma-glutamyltranspeptidase / glutathione hydrolase: GGT6, GGT7; gamma-glutamyltranspeptidase / glutathione hydrolase / leukotriene-C4 hydrolase: GGTLC2, GGT5.
  (5-L-Glutamyl)-L-amino acid <=> 5-Oxoproline + L-Amino acid (R03749, EC 4.3.2.9). Catalysed by gamma-glutamylcyclotransferase: GGCT.
  Glutathione => Glutathione disulfide. Insulin + 2 Glutathione <=> Reduced insulin + Glutathione disulfide (R02824, EC 1.8.4.2). Catalysed by protein-disulfide reductase (glutathione): TXNDC12 (108531798).
  Glutathione => Glutathione disulfide. Lipid hydroperoxide + 2 Glutathione <=> Lipid + Glutathione disulfide + 2 H2O (R03167, EC 1.11.1.12). Catalysed by phospholipid-hydroperoxide glutathione peroxidase: GPX4 (108537892).
  RX + Glutathione => R-S-Glutathione. RX + Glutathione <=> Halide + R-S-Glutathione (R03522, EC 2.5.1.18). Catalysed by glutathione S-transferase: GSTO2 (108515113), GSTO1 (108515114), 108516321, 108519301, 108519302, 108519303, 108519316, 108519319, 108519320, 108519642, 108519643, 108519644, 108523776, 108524063, 108524065, 108528021, GSTM3 (108528051), MGST1 (108530234), MGST2 (108530653), 108533002, MGST3 (108538377), 108540435, 108541745; prostaglandin-H2 D-isomerase / glutathione transferase: HPGDS (108531868); glutathione S-transferase kappa 1: GSTK1 (108544238); glutathione S-transferase P: GSTP1 (108518709); glutathione transferase: LANCL1 (108540343).
  R-S-Glutathione => R-S-Cysteinylglycine + L-Glutamate. R-S-Glutathione + H2O <=> R-S-Cysteinylglycine + L-Glutamate (R03916, EC 2.3.2.2). Catalysed by gamma-glutamyltranspeptidase / glutathione hydrolase: GGT6, GGT7; gamma-glutamyltranspeptidase / glutathione hydrolase / leukotriene-C4 hydrolase: GGTLC2, GGT5.
  R-S-Cysteinylglycine => S-Substituted L-cysteine + Glycine. R-S-Cysteinylglycine + H2O <=> S-Substituted L-cysteine + Glycine (R04951, EC 3.4.11.1, 3.4.11.2). Catalysed by aminopeptidase N: ANPEP; cytosol aminopeptidase: LAP3.
  S-Substituted L-cysteine + Acetyl-CoA => S-Substituted N-acetyl-L-cysteine. Acetyl-CoA + S-Substituted L-cysteine <=> CoA + S-Substituted N-acetyl-L-cysteine (R04950, EC 2.3.1.80). Catalysed by N-acetyltransferase 8: NAT8 (108532437).
  Glutathione => Glutathione disulfide. Protein dithiol + Glutathione disulfide <=> Protein disulfide + 2 Glutathione (R03915, EC 1.8.4.2). Catalysed by protein-disulfide reductase (glutathione): TXNDC12.
  Glutathione <=> Cys-Gly + 5-Oxoproline (R11861, EC 4.3.2.7). Catalysed by glutathione-specific gamma-glutamylcyclotransferase: CHAC2 (108519785), CHAC1 (108544356).
  Glutathione => Glutathione disulfide. 2 Glutathione + ROOH <=> Glutathione disulfide + H2O + ROH (R12578, EC 1.11.1.27). Catalysed by peroxiredoxin 6: PRDX6 (108526264).
  Spermidine => Spermine. S-Adenosylmethioninamine + Spermidine <=> 5'-Methylthioadenosine + Spermine (R02869, EC 2.5.1.22). Catalysed by spermine synthase: 108512250.
  Tryparedoxin => Tryparedoxin disulfide. 2'-Deoxyribonucleoside diphosphate + Tryparedoxin disulfide + H2O <=> Ribonucleoside diphosphate + Tryparedoxin (R08363, EC 1.17.4.1). Catalysed by ribonucleoside-diphosphate reductase subunit M1: RRM1 (108543724); ribonucleoside-diphosphate reductase subunit M2: RRM2 (108516338), RRM2B (108520195).
  Trypanothione => Trypanothione disulfide. 2'-Deoxyribonucleoside diphosphate + Trypanothione disulfide + H2O <=> Ribonucleoside diphosphate + Trypanothione (R08364, EC 1.17.4.1). Catalysed by ribonucleoside-diphosphate reductase subunit M1: RRM1; ribonucleoside-diphosphate reductase subunit M2: RRM2, RRM2B.
  NADP+ => NADPH. Isocitrate + NADP+ <=> 2-Oxoglutarate + CO2 + NADPH + H+ (R00267, EC 1.1.1.42). Catalysed by isocitrate dehydrogenase: IDH2 (108521409), IDH1 (108540352).
  NADP+ => NADPH. 6-Phospho-D-gluconate + NADP+ <=> D-Ribulose 5-phosphate + CO2 + NADPH + H+ (R01528, EC 1.1.1.44). Catalysed by 6-phosphogluconate dehydrogenase: 108539343.
  NADP+ => NADPH. beta-D-Glucose 6-phosphate + NADP+ <=> D-Glucono-1,5-lactone 6-phosphate + NADPH + H+ (R02736, EC 1.1.1.363, 1.1.1.49). Catalysed by glucose-6-phosphate 1-dehydrogenase: G6PD (108518782).
  L-Ornithine => Putrescine. L-Ornithine <=> Putrescine + CO2 (R00670, EC 4.1.1.17). Catalysed by ornithine decarboxylase: ODC1 (108516384), 108518553.
  Putrescine => Spermidine. S-Adenosylmethioninamine + Putrescine <=> 5'-Methylthioadenosine + Spermidine (R01920, EC 2.5.1.16). Catalysed by spermidine synthase: SRM (108539374), 108545157.
  Cadaverine => Aminopropylcadaverine. S-Adenosylmethioninamine + Cadaverine <=> 5'-Methylthioadenosine + Aminopropylcadaverine (R08359, EC 2.5.1.16). Catalysed by spermidine synthase: SRM, 108545157.

The pathway described above: Glutathione metabolism - Rhinopithecus bieti (black snub-nosed monkey)
KEGG pathway rbb00480
Class: Metabolism > Metabolism of other amino acids

## Modules complete in this genome
  Glutathione biosynthesis, glutamate => glutathione (M00118)
